# Solute transport > carrier-mediated transport > VIT family > iron cation transporter (VTL)

Organism: Fragaria vesca
Source: MapMan bin assignment (PLAZA 5.0)

Genes assigned to this bin (3):
- FvH4_2g13960
- FvH4_6g05360
- FvH4_6g06150

Identifier: 24.2.12.3
Parent bin: Solute transport > carrier-mediated transport > VIT family
